Pyruvate metabolism - Streptomyces bathyalis
KEGG pathway sbat00620
Organism: Streptomyces bathyalis (Prokaryotes > Bacteria > Actinomycetota > Streptomyces)
Derived from the reference map by orthology, which does not show that the pathway is active here.
Class: Metabolism > Carbohydrate metabolism

Pyruvate oxidation, pyruvate => acetyl-CoA (module M00307, complete in this genome)
1. Pyruvate + Thiamin diphosphate => 2-(alpha-Hydroxyethyl)thiamine diphosphate. Pyruvate + Thiamin diphosphate <=> 2-(alpha-Hydroxyethyl)thiamine diphosphate + CO2 (R00014, EC 1.2.4.1). Catalysed by pyruvate dehydrogenase E1 component: aceE (G4Z16_24510), aceE (G4Z16_25730), G4Z16_31285.
2. 2-(alpha-Hydroxyethyl)thiamine diphosphate + Enzyme N6-(lipoyl)lysine <=> [Dihydrolipoyllysine-residue acetyltransferase] S-acetyldihydrolipoyllysine + Thiamin diphosphate (R03270, EC 1.2.4.1). Catalysed by pyruvate dehydrogenase E1 component: aceE, G4Z16_31285.
3. [Dihydrolipoyllysine-residue acetyltransferase] S-acetyldihydrolipoyllysine <=> Acetyl-CoA + Enzyme N6-(dihydrolipoyl)lysine. Acetyl-CoA + Enzyme N6-(dihydrolipoyl)lysine <=> CoA + [Dihydrolipoyllysine-residue acetyltransferase] S-acetyldihydrolipoyllysine (R02569, EC 2.3.1.12). Catalysed by pyruvate dehydrogenase E2 component (dihydrolipoyllysine-residue acetyltransferase): sucB (G4Z16_25790).
* Alternative to steps 1-3: Pyruvate => Acetyl-CoA. Pyruvate + CoA + NAD+ <=> Acetyl-CoA + CO2 + NADH + H+ (R00209, EC 1.2.1.104). Catalysed by pyruvate dehydrogenase E1 component: aceE, G4Z16_31285; dihydrolipoyl dehydrogenase: lpdA (G4Z16_25795); pyruvate dehydrogenase E2 component (dihydrolipoyllysine-residue acetyltransferase): sucB. Alternatively: 2 Reduced ferredoxin + Acetyl-CoA + CO2 + 2 H+ <=> 2 Oxidized ferredoxin + Pyruvate + CoA (R01196, EC 1.2.7.11). Catalysed by 2-oxoglutarate/2-oxoacid ferredoxin oxidoreductase subunit alpha: G4Z16_12455; 2-oxoglutarate/2-oxoacid ferredoxin oxidoreductase subunit beta: G4Z16_12460.
4. Enzyme N6-(dihydrolipoyl)lysine <=> Enzyme N6-(lipoyl)lysine. Enzyme N6-(dihydrolipoyl)lysine + NAD+ <=> Enzyme N6-(lipoyl)lysine + NADH + H+ (R07618, EC 1.8.1.4). Catalysed by dihydrolipoyl dehydrogenase: lpdA.

Phosphate acetyltransferase-acetate kinase pathway, acetyl-CoA => acetate (module M00579, complete in this genome)
1. Acetyl-CoA <=> Acetyl phosphate. Acetyl-CoA + Orthophosphate <=> CoA + Acetyl phosphate (R00230, EC 2.3.1.8). Catalysed by phosphate acetyltransferase: pta (G4Z16_08815).
2. Acetyl phosphate <=> Acetate. ATP + Acetate <=> ADP + Acetyl phosphate (R00315, EC 2.7.2.1). Catalysed by acetate kinase: G4Z16_08820.

CAM (Crassulacean acid metabolism), dark (module M00168, complete in this genome)
1. Phosphoenolpyruvate + CO2 => Oxaloacetate. Orthophosphate + Oxaloacetate <=> H2O + Phosphoenolpyruvate + CO2 (R00345, EC 4.1.1.31). Catalysed by phosphoenolpyruvate carboxylase: ppc (G4Z16_20930).
2. Oxaloacetate <=> (S)-Malate. (S)-Malate + NAD+ <=> Oxaloacetate + NADH + H+ (R00342, EC 1.1.1.37). Catalysed by malate dehydrogenase: G4Z16_11550.

Further reactions
* Pyruvate <=> Phosphoenolpyruvate. ATP + Pyruvate + Orthophosphate <=> AMP + Phosphoenolpyruvate + Diphosphate (R00206, EC 2.7.9.1). Catalysed by pyruvate, orthophosphate dikinase: ppdK (G4Z16_24140).
* Phosphoenolpyruvate => Pyruvate. ATP + Pyruvate <=> ADP + Phosphoenolpyruvate (R00200, EC 2.7.1.40). Catalysed by pyruvate kinase: pyk (G4Z16_08825), pyk (G4Z16_26665).
* Acetyl phosphate => Acetate. Acetyl phosphate + H2O <=> Acetate + Orthophosphate (R00317, EC 3.6.1.7). Catalysed by acylphosphatase: G4Z16_08005, G4Z16_26835.
* Acetate <=> Acetyl adenylate. ATP + Acetate <=> Diphosphate + Acetyl adenylate (R00316, EC 6.2.1.1). Catalysed by acetyl-CoA synthetase: G4Z16_05290, acs (G4Z16_14015), G4Z16_25425.
* Acetyl adenylate <=> Acetyl-CoA. Acetyl adenylate + CoA <=> AMP + Acetyl-CoA (R00236, EC 6.2.1.1). Catalysed by acetyl-CoA synthetase: G4Z16_05290, acs, G4Z16_25425.
* Acetyl-CoA => Acetoacetyl-CoA. 2 Acetyl-CoA <=> CoA + Acetoacetyl-CoA (R00238, EC 2.3.1.9). Catalysed by acetyl-CoA C-acetyltransferase: G4Z16_03200, G4Z16_03665, G4Z16_08945, G4Z16_12700, G4Z16_21225.
* Acetyl-CoA => (S)-Malate. (S)-Malate + CoA <=> Acetyl-CoA + H2O + Glyoxylate (R00472, EC 2.3.3.9). Catalysed by malate synthase: aceB (G4Z16_05170).
* (S)-Malate <=> Pyruvate. (S)-Malate + NAD+ <=> Pyruvate + CO2 + NADH + H+ (R00214, EC 1.1.1.38). Catalysed by malate dehydrogenase (oxaloacetate-decarboxylating): G4Z16_09810, G4Z16_21840.
* Pyruvate => Oxaloacetate. ATP + Pyruvate + HCO3- <=> ADP + Orthophosphate + Oxaloacetate (R00344, EC 6.4.1.1). Catalysed by pyruvate carboxylase: G4Z16_29010.
* Pyruvate => Acetate. Pyruvate + Ubiquinone + H2O <=> Acetate + Ubiquinol + CO2 (R03145, EC 1.2.5.1). Catalysed by pyruvate dehydrogenase (quinone): G4Z16_04505.
* Acetyl-CoA => Malonyl-CoA. ATP + Acetyl-CoA + HCO3- <=> ADP + Orthophosphate + Malonyl-CoA (R00742, EC 6.4.1.2). Catalysed by acetyl-CoA carboxylase, biotin carboxylase subunit: G4Z16_23905; acetyl-CoA carboxylase biotin carboxyl carrier protein: G4Z16_23900; acetyl-CoA/propionyl-CoA/long-chain acyl-CoA carboxylase, biotin carboxylase, biotin carboxyl carrier protein: G4Z16_11140.
* Acetyl-CoA <=> Acetate. Acetyl-CoA + Propanoate <=> Acetate + Propanoyl-CoA (R00928, EC 2.8.3.1). Catalysed by propionate CoA-transferase: G4Z16_01120.
* Acetyl-CoA => alpha-Isopropylmalate. alpha-Isopropylmalate + CoA <=> Acetyl-CoA + 3-Methyl-2-oxobutanoic acid + H2O (R01213, EC 2.3.3.13). Catalysed by 2-isopropylmalate synthase: G4Z16_08240, leuA (G4Z16_23995).
* (R)-Lactate => Pyruvate. (R)-Lactate + Acceptor <=> Pyruvate + Reduced acceptor (R00297, EC 1.1.99.6). Catalysed by D-lactate dehydrogenase: G4Z16_00280.
* Phosphoenolpyruvate => Pyruvate. Nucleoside triphosphate + Pyruvate <=> NDP + Phosphoenolpyruvate (R02320, EC 2.7.1.40). Catalysed by pyruvate kinase: pyk.
* Oxaloacetate <=> Phosphoenolpyruvate. GTP + Oxaloacetate <=> GDP + Phosphoenolpyruvate + CO2 (R00431, EC 4.1.1.32). Catalysed by phosphoenolpyruvate carboxykinase (GTP): G4Z16_10870.
* Oxaloacetate <=> Phosphoenolpyruvate. ITP + Oxaloacetate <=> IDP + Phosphoenolpyruvate + CO2 (R00726, EC 4.1.1.32). Catalysed by phosphoenolpyruvate carboxykinase (GTP): G4Z16_10870.
* (S)-Malate <=> Fumarate. (S)-Malate <=> Fumarate + H2O (R01082, EC 4.2.1.2). Catalysed by fumarate hydratase, class I: G4Z16_10640; fumarate hydratase, class II: G4Z16_10645.
* (S)-Lactate => Acetate. (S)-Lactate + Oxygen <=> Acetate + CO2 + H2O (R00319, EC 1.13.12.4). Catalysed by lactate 2-monooxygenase: G4Z16_24965.
* Acetaldehyde <=> Acetate. Acetaldehyde + NAD+ + H2O <=> Acetate + NADH + H+ (R00710, EC 1.2.1.3). Catalysed by aldehyde dehydrogenase (NAD+): G4Z16_01515, G4Z16_11195, G4Z16_13570, G4Z16_27930.
* Acetaldehyde <=> Acetate. Acetaldehyde + NADP+ + H2O <=> Acetate + NADPH + H+ (R00711, EC 1.2.1.-). Catalysed by aldehyde dehydrogenase: G4Z16_30380.
* Ethanol <=> Acetaldehyde. Ethanol + NAD+ <=> Acetaldehyde + NADH + H+ (R00754, EC 1.1.1.1). Catalysed by S-(hydroxymethyl)glutathione dehydrogenase / alcohol dehydrogenase: G4Z16_27935; alcohol dehydrogenase, propanol-preferring: G4Z16_24085.
* (R)-S-Lactoylglutathione => (R)-Lactate. (R)-S-Lactoylglutathione + H2O <=> Glutathione + (R)-Lactate (R01736, EC 3.1.2.6). Catalysed by hydroxyacylglutathione hydrolase: G4Z16_29370.

Other genes on the map
* G4Z16_02680: alpha-hydroxy-acid oxidizing protein [K29125; EC 1.1.5.15]

Modules complete in this genome
* Phosphate acetyltransferase-acetate kinase pathway, acetyl-CoA => acetate (M00579)
* CAM (Crassulacean acid metabolism), dark (M00168)
* Pyruvate oxidation, pyruvate => acetyl-CoA (M00307)
